Lysine biosynthesis - Pseudomonas atacamensis
KEGG pathway pata00300
Organism: Pseudomonas atacamensis (Prokaryotes > Bacteria > other Gammaproteobacteria > Pseudomonas)
Projected from a reference pathway through KEGG orthologs, so not all of it need apply to this organism.
Only part of this genome's gene assignments is listed here.
Class: Metabolism > Amino acid metabolism

Lysine biosynthesis, succinyl-DAP pathway, aspartate => lysine (module M00016, complete in this genome)
(1) L-Aspartate => 4-Phospho-L-aspartate. Reaction R00480.
(2) 4-Phospho-L-aspartate => L-Aspartate 4-semialdehyde. L-Aspartate 4-semialdehyde + Orthophosphate + NADP+ <=> 4-Phospho-L-aspartate + NADPH + H+ (R02291, EC 1.2.1.11). Catalysed by aspartate-semialdehyde dehydrogenase: asd (JWU58_17850).
(3) L-Aspartate 4-semialdehyde => (2S,4S)-4-Hydroxy-2,3,4,5-tetrahydrodipicolinate. Reaction R10147.
(4) (2S,4S)-4-Hydroxy-2,3,4,5-tetrahydrodipicolinate => 2,3,4,5-Tetrahydrodipicolinate. 2,3,4,5-Tetrahydrodipicolinate + NAD+ + H2O <=> (2S,4S)-4-Hydroxy-2,3,4,5-tetrahydrodipicolinate + NADH + H+ (R04198, EC 1.17.1.8). Catalysed by 4-hydroxy-tetrahydrodipicolinate reductase: dapB (JWU58_23695). Alternatively: 2,3,4,5-Tetrahydrodipicolinate + NADP+ + H2O <=> (2S,4S)-4-Hydroxy-2,3,4,5-tetrahydrodipicolinate + NADPH + H+ (R04199, EC 1.17.1.8). Catalysed by 4-hydroxy-tetrahydrodipicolinate reductase: dapB.
(5) 2,3,4,5-Tetrahydrodipicolinate => N-Succinyl-2-L-amino-6-oxoheptanedioate. Succinyl-CoA + 2,3,4,5-Tetrahydrodipicolinate + H2O <=> CoA + N-Succinyl-2-L-amino-6-oxoheptanedioate (R04365, EC 2.3.1.117). Catalysed by 2,3,4,5-tetrahydropyridine-2,6-dicarboxylate N-succinyltransferase: dapD (JWU58_22095).
(6) N-Succinyl-2-L-amino-6-oxoheptanedioate <=> N-Succinyl-LL-2,6-diaminoheptanedioate. N-Succinyl-LL-2,6-diaminoheptanedioate + 2-Oxoglutarate <=> N-Succinyl-2-L-amino-6-oxoheptanedioate + L-Glutamate (R04475, EC 2.6.1.17). Catalysed by acetylornithine/N-succinyldiaminopimelate aminotransferase: JWU58_05840; N-succinyldiaminopimelate aminotransferase: dapC (JWU58_22080).
(7) N-Succinyl-LL-2,6-diaminoheptanedioate => LL-2,6-Diaminoheptanedioate. N-Succinyl-LL-2,6-diaminoheptanedioate + H2O <=> Succinate + LL-2,6-Diaminoheptanedioate (R02734, EC 3.5.1.18). Catalysed by succinyl-diaminopimelate desuccinylase: dapE (JWU58_22120).
(8) LL-2,6-Diaminoheptanedioate <=> meso-2,6-Diaminoheptanedioate. Reaction R02735.
(9) meso-2,6-Diaminoheptanedioate => L-Lysine. meso-2,6-Diaminoheptanedioate <=> L-Lysine + CO2 (R00451, EC 4.1.1.20). Catalysed by diaminopimelate decarboxylase: lysA (JWU58_01660).

Modules complete in this genome
Lysine biosynthesis, succinyl-DAP pathway, aspartate => lysine (M00016)
